Pathway: Pentose phosphate pathway - Polynucleobacter tropicus
KEGG pathway ptrp00030
Organism: Polynucleobacter tropicus (Prokaryotes > Bacteria > Betaproteobacteria > Polynucleobacter)
Genes are placed on KEGG's reference pathway by orthology. The organism may not use every step.
Class: Metabolism > Carbohydrate metabolism

## Pentose phosphate pathway, non-oxidative phase, fructose-6P => ribose-5P (module M00007, complete in this genome)
1. D-Fructose 6-phosphate + D-Glyceraldehyde 3-phosphate <=> D-Erythrose 4-phosphate + D-Xylulose 5-phosphate (R01067, EC 2.2.1.1). Catalysed by transketolase: tkt (DCO17_01175).
2. D-Erythrose 4-phosphate + D-Fructose 6-phosphate <=> Sedoheptulose 7-phosphate + D-Glyceraldehyde 3-phosphate. Sedoheptulose 7-phosphate + D-Glyceraldehyde 3-phosphate <=> D-Erythrose 4-phosphate + D-Fructose 6-phosphate (R08575, EC 2.2.1.2). Catalysed by transaldolase: tal (DCO17_06415).
3. Sedoheptulose 7-phosphate + D-Glyceraldehyde 3-phosphate <=> D-Ribose 5-phosphate + D-Xylulose 5-phosphate (R01641, EC 2.2.1.1). Catalysed by transketolase: tkt.
4. D-Xylulose 5-phosphate <=> D-Ribulose 5-phosphate. D-Ribulose 5-phosphate <=> D-Xylulose 5-phosphate (R01529, EC 5.1.3.1). Catalysed by ribulose-phosphate 3-epimerase: DCO17_00775.
5. D-Ribulose 5-phosphate <=> D-Ribose 5-phosphate. D-Ribose 5-phosphate <=> D-Ribulose 5-phosphate (R01056, EC 5.3.1.6). Catalysed by ribose 5-phosphate isomerase A: DCO17_06410.

## Pentose phosphate pathway (Pentose phosphate cycle) (module M00004, partly present)
1. beta-D-Glucose 6-phosphate => D-Glucono-1,5-lactone 6-phosphate. Reaction R02736 or R10907. No gene is listed for this step.
2. D-Glucono-1,5-lactone 6-phosphate => 6-Phospho-D-gluconate. Reaction R02035. No gene is listed for this step.
3. 6-Phospho-D-gluconate => D-Ribulose 5-phosphate. Reaction R01528 or R10221. No gene is listed for this step.
4. D-Ribulose 5-phosphate <=> D-Xylulose 5-phosphate. Reaction R01529 (DCO17_00775), as in step 4 of module M00007.
5. From the product of step 3: D-Ribulose 5-phosphate <=> D-Ribose 5-phosphate. Reaction R01056 (DCO17_06410), as in step 5 of module M00007.
6. D-Ribose 5-phosphate + D-Xylulose 5-phosphate <=> Sedoheptulose 7-phosphate + D-Glyceraldehyde 3-phosphate. Reaction R01641 (tkt), as in step 3 of module M00007.
7. Sedoheptulose 7-phosphate + D-Glyceraldehyde 3-phosphate <=> D-Erythrose 4-phosphate + D-Fructose 6-phosphate. Reaction R08575 (tal), as in step 2 of module M00007.
8. D-Erythrose 4-phosphate + D-Xylulose 5-phosphate <=> D-Fructose 6-phosphate + D-Glyceraldehyde 3-phosphate. Reaction R01067 (tkt), as in step 1 of module M00007.
9. D-Fructose 6-phosphate <=> alpha-D-Glucose 6-phosphate. alpha-D-Glucose 6-phosphate <=> D-Fructose 6-phosphate (R13199, EC 5.3.1.9). Catalysed by glucose-6-phosphate isomerase: DCO17_04565.
10. alpha-D-Glucose 6-phosphate <=> beta-D-Glucose 6-phosphate (R02739, EC 5.3.1.9). Catalysed by glucose-6-phosphate isomerase: DCO17_04565.

## Further reactions
D-Fructose 1,6-bisphosphate <=> D-Glyceraldehyde 3-phosphate. D-Fructose 1,6-bisphosphate <=> Glycerone phosphate + D-Glyceraldehyde 3-phosphate (R01068, EC 4.1.2.13). Catalysed by fructose-bisphosphate aldolase, class II: DCO17_09065.
D-Ribose 5-phosphate <=> 5-Phospho-alpha-D-ribose 1-diphosphate. ATP + D-Ribose 5-phosphate <=> AMP + 5-Phospho-alpha-D-ribose 1-diphosphate (R01049, EC 2.7.6.1). Catalysed by ribose-phosphate pyrophosphokinase: DCO17_09560.
D-Fructose 1,6-bisphosphate => D-Fructose 6-phosphate. D-Fructose 1,6-bisphosphate + H2O <=> D-Fructose 6-phosphate + Orthophosphate (R00762, EC 3.1.3.11). Catalysed by fructose-1,6-bisphosphatase I: DCO17_03945.
alpha-D-Glucose 6-phosphate <=> beta-D-Fructose 6-phosphate (R02740, EC 5.3.1.9). Catalysed by glucose-6-phosphate isomerase: DCO17_04565.
D-Gluconic acid <=> 2-Keto-D-gluconic acid. D-Gluconic acid + NADP+ <=> 2-Keto-D-gluconic acid + NADPH + H+ (R01739, EC 1.1.1.215). Catalysed by glyoxylate/hydroxypyruvate/2-ketogluconate reductase: DCO17_02010.
D-Glycerate => 2-Phospho-D-glycerate. D-Glycerate + ATP <=> 2-Phospho-D-glycerate + ADP (R08572, EC 2.7.1.165). Catalysed by glycerate 2-kinase: DCO17_09400.
D-Glucono-1,5-lactone => D-Gluconic acid. D-Glucono-1,5-lactone + H2O <=> D-Gluconic acid (R01519, EC 3.1.1.17). Catalysed by gluconolactonase: DCO17_04185, DCO17_06840.
alpha-D-Ribose 1-phosphate <=> D-Ribose 5-phosphate (R01057, EC 5.4.2.2). Catalysed by phosphomannomutase / phosphoglucomutase: DCO17_04560.

## Modules complete in this genome
PRPP biosynthesis, ribose-5P => PRPP (M00005)
Pentose phosphate pathway, non-oxidative phase, fructose-6P => ribose-5P (M00007)
